Pathway: Glycosylphosphatidylinositol (GPI)-anchor biosynthesis - Solanum lycopersicum (tomato)
KEGG pathway sly00563
Organism: Solanum lycopersicum (tomato) (Eukaryotes > Plants > Eudicots > Nightshade family)
Derived from the reference map by orthology, which does not show that the pathway is active here.
Class: Metabolism > Glycan biosynthesis and metabolism

Cell surface proteins can be attached to the cell membrane via the glycolipid structure called glycosylphosphatidylinositol (GPI) anchor. Hundreds of GPI-anchored proteins have been identified in many eukaryotes ranging from protozoa and fungi to mammals. All protein-linked GPI anchors share a common core structure, characterized by the substructure Man (a1-4) GlcN (a1-6) myo-inositol-1P-lipid. Biosynthesis of GPI anchors proceeds in three stages: (i) preassembly of a GPI precursor in the ER membrane, (ii) attachment of the GPI to the C-terminus of a newly synthesized protein in the lumen of the ER, and (iii) lipid remodeling and/or carbohydrate side-chain modifications in the ER and the Golgi. Defects of GPI anchor biosynthesis gene result in a genetic disorder, paroxysmal nocturnal hemoglobinuria.

GPI-anchor biosynthesis, core oligosaccharide (module M00065, partly present):
1. 1-Phosphatidyl-D-myo-inositol => (GlcNAc)1 (Ino-P)1. UDP-N-acetyl-D-glucosamine + 1-Phosphatidyl-D-myo-inositol <=> UDP + G00143 (R05916, EC 2.4.1.198). Catalysed by phosphatidylinositol N-acetylglucosaminyltransferase subunit A: 101245572; phosphatidylinositol N-acetylglucosaminyltransferase subunit H: 101252969; phosphatidylinositol N-acetylglucosaminyltransferase subunit C: 101259501; phosphatidylinositol N-acetylglucosaminyltransferase subunit Q: 101253473; phosphatidylinositol N-acetylglucosaminyltransferase subunit P: 101246235; dolichol phosphate-mannose biosynthesis regulatory protein: 101255206, 101243682, 101264537.
2. (GlcNAc)1 (Ino-P)1 => (GlcN)1 (Ino-P)1. G00143 + H2O <=> G00144 + Acetate (R05917, EC 3.5.1.89). Catalysed by N-acetylglucosaminylphosphatidylinositol deacetylase: 101265988, 101246849.
3. (GlcN)1 (Ino-P)1 => (GlcN)1 (Ino(acyl)-P)1. G00144 + Palmitoyl-CoA <=> G00145 + CoA (R05918, EC 2.3.-.-). Catalysed by glucosaminylphosphatidylinositol acyltransferase: 101246366.
4. (GlcN)1 (Ino(acyl)-P)1 => (GlcN)1 (Ino(acyl)-P)1 (Man)1. Dolichyl phosphate D-mannose + G00145 <=> Dolichyl phosphate + G00146 (R05919, EC 2.4.1.-). Catalysed by GPI mannosyltransferase 1 subunit M: 101248350; GPI mannosyltransferase 1 subunit X: 101264849.
5. (GlcN)1 (Ino(acyl)-P)1 (Man)1 <=> (GlcN)1 (Ino(acyl)-P)1 (Man)2. G00146 + Dolichyl phosphate D-mannose <=> G13128 + Dolichyl phosphate (R12350, EC 2.4.1.-). Catalysed by GPI mannosyltransferase 2: 101254228.
6. (GlcN)1 (Ino(acyl)-P)1 (Man)2 <=> (GlcN)1 (Ino(acyl)-P)1 (Man)2 (EtN)1 (P)1. G13128 + Phosphatidylethanolamine <=> G00148 + 1,2-Diacyl-sn-glycerol (R12351, EC 2.7.-.-). Catalysed by GPI ethanolamine phosphate transferase 1: 101244825.
7. (GlcN)1 (Ino(acyl)-P)1 (Man)2 (EtN)1 (P)1 => (GlcN)1 (Ino(acyl)-P)1 (Man)3 (EtN)1 (P)1. Dolichyl phosphate D-mannose + G00148 <=> Dolichyl phosphate + G00149 (R05922, EC 2.4.1.-). Catalysed by GPI mannosyltransferase 3: 101250230.
8. (GlcN)1 (Ino(acyl)-P)1 (Man)3 (EtN)1 (P)1 => (GlcN)1 (Ino(acyl)-P)1 (Man)3 (EtN)2 (P)2. Phosphatidylethanolamine + G00149 <=> 1,2-Diacyl-sn-glycerol + G13044 (R08107, EC 2.7.-.-). Catalysed by GPI ethanolamine phosphate transferase 2/3 subunit F: 101255482, 101255565; GPI ethanolamine phosphate transferase 3 subunit O: 101250029.
9. (GlcN)1 (Ino(acyl)-P)1 (Man)3 (EtN)2 (P)2 => (GlcN)1 (Ino(acyl)-P)1 (Man)3 (EtN)3 (P)3. Phosphatidylethanolamine + G13044 <=> 1,2-Diacyl-sn-glycerol + G13152 (R12702, EC 2.7.-.-). Catalysed by GPI ethanolamine phosphate transferase 2/3 subunit F: 101255482, 101255565; ethanolamine phosphate transferase 2 subunit G: 101245312.

GPI-anchor remodeling (module M00983, partly present):
1. C22970 => C22971. C22970 + H2O <=> C22971 + Hexadecanoic acid (R13398, EC 3.-.-.-). Catalysed by GPI inositol-deacylase: 101251529.
2. C22971 => C22963. C22971 + H2O <=> C22963 + Ethanolamine phosphate (R13399, EC 3.1.-.-). Catalysed by ethanolamine phosphate phosphodiesterase: 101251070.
3. C22963 => C22964. C22963 + H2O <=> C22964 + Unsaturated fatty acid (R13394, EC 3.1.1.-). Catalysed by post-GPI attachment to proteins factor 3: 101258216, 101261333, 101262186, 101262893, 101268400.
4. C22964 => C22965. Reaction R13396. No gene is listed for this step.

Further reactions:
* (GlcN)1 (Ino(acyl)-P)1 (Man)4 (EtN)1 (P)1 + Phosphatidylethanolamine => (GlcN)1 (Ino(acyl)-P)1 (Man)4 (EtN)2 (P)2. Phosphatidylethanolamine + G00140 <=> 1,2-Diacyl-sn-glycerol + G00141 (R05923, EC 2.7.-.-). Catalysed by GPI ethanolamine phosphate transferase 2/3 subunit F: 101255482, 101255565; GPI ethanolamine phosphate transferase 3 subunit O: 101250029.
* (GlcN)1 (Ino(acyl)-P)1 (Man)4 (EtN)2 (P)2 + Phosphatidylethanolamine => (GlcN)1 (Ino(acyl)-P)1 (Man)4 (EtN)3 (P)3. Phosphatidylethanolamine + G00141 <=> 1,2-Diacyl-sn-glycerol + G00151 (R05924, EC 2.7.-.-). Catalysed by GPI ethanolamine phosphate transferase 2/3 subunit F: 101255482, 101255565; ethanolamine phosphate transferase 2 subunit G: 101245312.
* C22972 => Hexadecanoic acid + C22966. C22972 + H2O <=> C22966 + Hexadecanoic acid (R12687, EC 3.-.-.-). Catalysed by GPI inositol-deacylase: 101251529.

Other genes on the map:
* 101256836: glycosylphosphatidylinositol anchor attachment 1 protein [K05289]
* 101249586: putative GPI-anchor transamidase [K05290]
* 101252113: GPI transamidase component PIG-S isoform X2 [K05291]
* 101254419: GPI transamidase component PIG-T [K05292]
* 101244104: phosphatidylinositol glycan anchor biosynthesis class U protein [K05293]
